Organism: Syntrophus aciditrophicus SB. Proteins placed by automatic annotation (unreviewed entries).

Member: 3-deoxy-8-phosphooctulonate synthase (EC 2.5.1.55). Genes: kdsA (SYN_00950, Q2LSM7)
  D-arabinose 5-phosphate + phosphoenolpyruvate + H2O = 3-deoxy-alpha-D-manno-2-octulosonate-8-phosphate + phosphate [RHEA:14053]

Pathway: lipopolysaccharide biosynthesis (bacterial outer membrane biogenesis) in Syntrophus aciditrophicus SB.
